Lysine biosynthesis - Candidatus Sodalis pierantonii
KEGG pathway pes00300
Organism: Candidatus Sodalis pierantonii (Prokaryotes > Bacteria > Enterobacteria > Sodalis)
Derived from the reference map by orthology, which does not show that the pathway is active here.
Class: Metabolism > Amino acid metabolism

Lysine biosynthesis, succinyl-DAP pathway, aspartate => lysine (module M00016, complete in this genome)
1. L-Aspartate => 4-Phospho-L-aspartate. ATP + L-Aspartate <=> ADP + 4-Phospho-L-aspartate (R00480, EC 2.7.2.4). Catalysed by bifunctional aspartokinase / homoserine dehydrogenase 1: thrA (SOPEG_1355).
2. 4-Phospho-L-aspartate => L-Aspartate 4-semialdehyde. L-Aspartate 4-semialdehyde + Orthophosphate + NADP+ <=> 4-Phospho-L-aspartate + NADPH + H+ (R02291, EC 1.2.1.11). Catalysed by aspartate-semialdehyde dehydrogenase: asd (SOPEG_0311).
3. L-Aspartate 4-semialdehyde => (2S,4S)-4-Hydroxy-2,3,4,5-tetrahydrodipicolinate. L-Aspartate 4-semialdehyde + Pyruvate <=> (2S,4S)-4-Hydroxy-2,3,4,5-tetrahydrodipicolinate + H2O (R10147, EC 4.3.3.7). Catalysed by 4-hydroxy-tetrahydrodipicolinate synthase: dapA (SOPEG_3016).
4. (2S,4S)-4-Hydroxy-2,3,4,5-tetrahydrodipicolinate => 2,3,4,5-Tetrahydrodipicolinate. 2,3,4,5-Tetrahydrodipicolinate + NAD+ + H2O <=> (2S,4S)-4-Hydroxy-2,3,4,5-tetrahydrodipicolinate + NADH + H+ (R04198, EC 1.17.1.8). Catalysed by 4-hydroxy-tetrahydrodipicolinate reductase: dapB (SOPEG_1373). Alternatively: 2,3,4,5-Tetrahydrodipicolinate + NADP+ + H2O <=> (2S,4S)-4-Hydroxy-2,3,4,5-tetrahydrodipicolinate + NADPH + H+ (R04199, EC 1.17.1.8). Catalysed by 4-hydroxy-tetrahydrodipicolinate reductase: dapB.
5. 2,3,4,5-Tetrahydrodipicolinate => N-Succinyl-2-L-amino-6-oxoheptanedioate. Succinyl-CoA + 2,3,4,5-Tetrahydrodipicolinate + H2O <=> CoA + N-Succinyl-2-L-amino-6-oxoheptanedioate (R04365, EC 2.3.1.117). Catalysed by 2,3,4,5-tetrahydropyridine-2,6-dicarboxylate N-succinyltransferase: dapD (SOPEG_3402).
6. N-Succinyl-2-L-amino-6-oxoheptanedioate <=> N-Succinyl-LL-2,6-diaminoheptanedioate. N-Succinyl-LL-2,6-diaminoheptanedioate + 2-Oxoglutarate <=> N-Succinyl-2-L-amino-6-oxoheptanedioate + L-Glutamate (R04475, EC 2.6.1.17). Catalysed by acetylornithine/N-succinyldiaminopimelate aminotransferase: argD (SOPEG_0257).
7. N-Succinyl-LL-2,6-diaminoheptanedioate => LL-2,6-Diaminoheptanedioate. N-Succinyl-LL-2,6-diaminoheptanedioate + H2O <=> Succinate + LL-2,6-Diaminoheptanedioate (R02734, EC 3.5.1.18). Catalysed by succinyl-diaminopimelate desuccinylase: dapE (SOPEG_3005).
8. LL-2,6-Diaminoheptanedioate <=> meso-2,6-Diaminoheptanedioate (R02735, EC 5.1.1.7). Catalysed by diaminopimelate epimerase: dapF (SOPEG_0330).
9. meso-2,6-Diaminoheptanedioate => L-Lysine. meso-2,6-Diaminoheptanedioate <=> L-Lysine + CO2 (R00451, EC 4.1.1.20). Catalysed by diaminopimelate decarboxylase: lysA (SOPEG_3459).

Further reactions
- meso-2,6-Diaminoheptanedioate => UDP-N-acetylmuramoyl-L-alanyl-gamma-D-glutamyl-meso-2,6-diaminopimelate. ATP + UDP-N-acetylmuramoyl-L-alanyl-D-glutamate + meso-2,6-Diaminoheptanedioate <=> ADP + Orthophosphate + UDP-N-acetylmuramoyl-L-alanyl-gamma-D-glutamyl-meso-2,6-diaminopimelate (R02788, EC 6.3.2.13). Catalysed by UDP-N-acetylmuramoyl-L-alanyl-D-glutamate--2,6-diaminopimelate ligase: murE (SOPEG_2072).
- UDP-N-acetylmuramoyl-L-alanyl-gamma-D-glutamyl-meso-2,6-diaminopimelate => UDP-N-acetylmuramoyl-L-alanyl-D-glutamyl-6-carboxy-L-lysyl-D-alanyl-D-alanine. ATP + UDP-N-acetylmuramoyl-L-alanyl-gamma-D-glutamyl-meso-2,6-diaminopimelate + D-Alanyl-D-alanine <=> ADP + Orthophosphate + UDP-N-acetylmuramoyl-L-alanyl-D-glutamyl-6-carboxy-L-lysyl-D-alanyl-D-alanine (R04617, EC 6.3.2.10). Catalysed by UDP-N-acetylmuramoyl-tripeptide--D-alanyl-D-alanine ligase: murF (SOPEG_2071).
- L-Homoserine <=> L-Aspartate 4-semialdehyde. L-Homoserine + NAD+ <=> L-Aspartate 4-semialdehyde + NADH + H+ (R01773, EC 1.1.1.3). Catalysed by bifunctional aspartokinase / homoserine dehydrogenase 1: thrA.
- L-Homoserine <=> L-Aspartate 4-semialdehyde. L-Homoserine + NADP+ <=> L-Aspartate 4-semialdehyde + NADPH + H+ (R01775, EC 1.1.1.3). Catalysed by bifunctional aspartokinase / homoserine dehydrogenase 1: thrA.

Modules complete in this genome
- Lysine biosynthesis, succinyl-DAP pathway, aspartate => lysine (M00016)
